Endocytosis in Lachancea thermotolerans
Subsystem of ecModel_batch (Yeast-Species-GEMs, ec_Lachancea_thermotolerans_GEM), a genome-scale metabolic model of Lachancea thermotolerans. It holds 24 reactions and 2 genes.

reaction | equation | compartment | EC | gene rule | PMID
r_2860: PI 4-P 5-kinase (1-16:0, 2-16:1), nucleus | ATP + 1-phosphatidyl-1D-myo-inositol 4-phosphate (1-16:0, 2-16:1) → ADP + H+ + 1-phosphatidyl-1D-myo-inositol 4,5-bisphosphate (1-16:0, 2-16:1) | nucleus | 2.7.1.68 | MSS4 [C5DKW2_LACTC] | -
r_2861: PI 4-P 5-kinase (1-16:1, 2-16:1), nucleus | ATP + 1-phosphatidyl-1D-myo-inositol 4-phosphate (1-16:1, 2-16:1) → ADP + H+ + 1-phosphatidyl-1D-myo-inositol 4,5-bisphosphate (1-16:1, 2-16:1) | nucleus | 2.7.1.68 | MSS4 [C5DKW2_LACTC] | -
r_2862: PI 4-P 5-kinase (1-18:0, 2-16:1), nucleus | ATP + 1-phosphatidyl-1D-myo-inositol 4-phosphate (1-18:0, 2-16:1) → ADP + H+ + 1-phosphatidyl-1D-myo-inositol 4,5-bisphosphate (1-18:0, 2-16:1) | nucleus | 2.7.1.68 | MSS4 [C5DKW2_LACTC] | -
r_2863: PI 4-P 5-kinase (1-18:1, 2-16:1), nucleus | ATP + 1-phosphatidyl-1D-myo-inositol 4-phosphate (1-18:1, 2-16:1) → ADP + H+ + 1-phosphatidyl-1D-myo-inositol 4,5-bisphosphate (1-18:1, 2-16:1) | nucleus | 2.7.1.68 | MSS4 [C5DKW2_LACTC] | -
r_2864: PI 4-P 5-kinase (1-16:0, 2-18:1), nucleus | ATP + 1-phosphatidyl-1D-myo-inositol 4-phosphate (1-16:0, 2-18:1) → ADP + H+ + 1-phosphatidyl-1D-myo-inositol 4,5-bisphosphate (1-16:0, 2-18:1) | nucleus | 2.7.1.68 | MSS4 [C5DKW2_LACTC] | -
r_2865: PI 4-P 5-kinase (1-16:1, 2-18:1), nucleus | ATP + 1-phosphatidyl-1D-myo-inositol 4-phosphate (1-16:1, 2-18:1) → ADP + H+ + 1-phosphatidyl-1D-myo-inositol 4,5-bisphosphate (1-16:1, 2-18:1) | nucleus | 2.7.1.68 | MSS4 [C5DKW2_LACTC] | -
r_2866: PI 4-P 5-kinase (1-18:0, 2-18:1), nucleus | ATP + 1-phosphatidyl-1D-myo-inositol 4-phosphate (1-18:0, 2-18:1) → ADP + H+ + 1-phosphatidyl-1D-myo-inositol 4,5-bisphosphate (1-18:0, 2-18:1) | nucleus | 2.7.1.68 | MSS4 [C5DKW2_LACTC] | -
r_2867: PI 4-P 5-kinase (1-18:1, 2-18:1), nucleus | ATP + 1-phosphatidyl-1D-myo-inositol 4-phosphate (1-18:1, 2-18:1) → ADP + H+ + 1-phosphatidyl-1D-myo-inositol 4,5-bisphosphate (1-18:1, 2-18:1) | nucleus | 2.7.1.68 | MSS4 [C5DKW2_LACTC] | -
r_2868: PI 4-P 5-kinase (1-16:0, 2-16:1), cell envelope | ATP + 1-phosphatidyl-1D-myo-inositol 4-phosphate (1-16:0, 2-16:1) → H+ + ADP + 1-phosphatidyl-1D-myo-inositol 4,5-bisphosphate (1-16:0, 2-16:1) | cell envelope | 2.7.1.68 | MSS4 [C5DKW2_LACTC] | -
r_2869: PI 4-P 5-kinase (1-16:1, 2-16:1), cell envelope | ATP + 1-phosphatidyl-1D-myo-inositol 4-phosphate (1-16:1, 2-16:1) → H+ + ADP + 1-phosphatidyl-1D-myo-inositol 4,5-bisphosphate (1-16:1, 2-16:1) | cell envelope | 2.7.1.68 | MSS4 [C5DKW2_LACTC] | -
r_2870: PI 4-P 5-kinase (1-18:0, 2-16:1), cell envelope | ATP + 1-phosphatidyl-1D-myo-inositol 4-phosphate (1-18:0, 2-16:1) → H+ + ADP + 1-phosphatidyl-1D-myo-inositol 4,5-bisphosphate (1-18:0, 2-16:1) | cell envelope | 2.7.1.68 | MSS4 [C5DKW2_LACTC] | -
r_2871: PI 4-P 5-kinase (1-18:1, 2-16:1), cell envelope | ATP + 1-phosphatidyl-1D-myo-inositol 4-phosphate (1-18:1, 2-16:1) → H+ + ADP + 1-phosphatidyl-1D-myo-inositol 4,5-bisphosphate (1-18:1, 2-16:1) | cell envelope | 2.7.1.68 | MSS4 [C5DKW2_LACTC] | -
r_2872: PI 4-P 5-kinase (1-16:0, 2-18:1), cell envelope | ATP + 1-phosphatidyl-1D-myo-inositol 4-phosphate (1-16:0, 2-18:1) → H+ + ADP + 1-phosphatidyl-1D-myo-inositol 4,5-bisphosphate (1-16:0, 2-18:1) | cell envelope | 2.7.1.68 | MSS4 [C5DKW2_LACTC] | -
r_2873: PI 4-P 5-kinase (1-16:1, 2-18:1), cell envelope | ATP + 1-phosphatidyl-1D-myo-inositol 4-phosphate (1-16:1, 2-18:1) → H+ + ADP + 1-phosphatidyl-1D-myo-inositol 4,5-bisphosphate (1-16:1, 2-18:1) | cell envelope | 2.7.1.68 | MSS4 [C5DKW2_LACTC] | -
r_2874: PI 4-P 5-kinase (1-18:0, 2-18:1), cell envelope | ATP + 1-phosphatidyl-1D-myo-inositol 4-phosphate (1-18:0, 2-18:1) → H+ + ADP + 1-phosphatidyl-1D-myo-inositol 4,5-bisphosphate (1-18:0, 2-18:1) | cell envelope | 2.7.1.68 | MSS4 [C5DKW2_LACTC] | -
r_2875: PI 4-P 5-kinase (1-18:1, 2-18:1), cell envelope | ATP + 1-phosphatidyl-1D-myo-inositol 4-phosphate (1-18:1, 2-18:1) → H+ + ADP + 1-phosphatidyl-1D-myo-inositol 4,5-bisphosphate (1-18:1, 2-18:1) | cell envelope | 2.7.1.68 | MSS4 [C5DKW2_LACTC] | -
r_3104No1: PC phospholipase D (1-16:0, 2-16:1), cell envelope (No1) | phosphatidylcholine (1-16:0, 2-16:1) [cell envelope] + H2O [cell envelope] + 0.00029869 prot_C5DIV4 [cytoplasm] → choline [cell envelope] + H+ [cell envelope] + phosphatidate (1-16:0, 2-16:1) [cell envelope] | several | - | SPO14 [C5DIV4_LACTC] | -
r_3105No1: PC phospholipase D (1-16:1, 2-16:1), cell envelope (No1) | H2O [cell envelope] + phosphatidylcholine (1-16:1, 2-16:1) [cell envelope] + 0.00029869 prot_C5DIV4 [cytoplasm] → choline [cell envelope] + H+ [cell envelope] + phosphatidate (1-16:1, 2-16:1) [cell envelope] | several | - | SPO14 [C5DIV4_LACTC] | -
r_3106No1: PC phospholipase D (1-18:0, 2-16:1), cell envelope (No1) | H2O [cell envelope] + phosphatidylcholine (1-18:0, 2-16:1) [cell envelope] + 0.00029869 prot_C5DIV4 [cytoplasm] → choline [cell envelope] + H+ [cell envelope] + phosphatidate (1-18:0, 2-16:1) [cell envelope] | several | - | SPO14 [C5DIV4_LACTC] | -
r_3107No1: PC phospholipase D (1-18:1, 2-16:1), cell envelope (No1) | H2O [cell envelope] + phosphatidylcholine (1-18:1, 2-16:1) [cell envelope] + 0.00029869 prot_C5DIV4 [cytoplasm] → choline [cell envelope] + H+ [cell envelope] + phosphatidate (1-18:1, 2-16:1) [cell envelope] | several | - | SPO14 [C5DIV4_LACTC] | -
r_3108No1: PC phospholipase D (1-16:0, 2-18:1), cell envelope (No1) | H2O [cell envelope] + phosphatidylcholine (1-16:0, 2-18:1) [cell envelope] + 0.00029869 prot_C5DIV4 [cytoplasm] → choline [cell envelope] + H+ [cell envelope] + phosphatidate (1-16:0, 2-18:1) [cell envelope] | several | - | SPO14 [C5DIV4_LACTC] | -
r_3109No1: PC phospholipase D (1-16:1, 2-18:1), cell envelope (No1) | H2O [cell envelope] + phosphatidylcholine (1-16:1, 2-18:1) [cell envelope] + 0.00029869 prot_C5DIV4 [cytoplasm] → choline [cell envelope] + H+ [cell envelope] + phosphatidate (1-16:1, 2-18:1) [cell envelope] | several | - | SPO14 [C5DIV4_LACTC] | -
r_3110No1: PC phospholipase D (1-18:0, 2-18:1), cell envelope (No1) | H2O [cell envelope] + phosphatidylcholine (1-18:0, 2-18:1) [cell envelope] + 0.00029869 prot_C5DIV4 [cytoplasm] → choline [cell envelope] + H+ [cell envelope] + phosphatidate (1-18:0, 2-18:1) [cell envelope] | several | - | SPO14 [C5DIV4_LACTC] | -
r_3111No1: PC phospholipase D (1-18:1, 2-18:1), cell envelope (No1) | H2O [cell envelope] + phosphatidylcholine (1-18:1, 2-18:1) [cell envelope] + 0.00029869 prot_C5DIV4 [cytoplasm] → choline [cell envelope] + H+ [cell envelope] + phosphatidate (1-18:1, 2-18:1) [cell envelope] | several | - | SPO14 [C5DIV4_LACTC] | -

Genes: MSS4, SPO14